Predicted complex BCLAF3-KRT75-LSM14A-PRMT8
Organism: Homo sapiens
Complex Portal accession: CPX-11569

Components:
BCLAF3 (BCLAF1 and THRAP3 family member 3, UniProt A2AJT9)
KRT75 (Keratin, type II cytoskeletal 75, UniProt O95678)
LSM14A (Protein LSM14 homolog A, UniProt Q8ND56)
PRMT8 (Protein arginine N-methyltransferase 8, UniProt Q9NR22)

hu.MAP: huMAP3_15254.1
Evidence: machine learning method evidence used in automatic assertion (ECO:0008004)